Organism: Achromobacter pestifer. Proteins placed by automatic annotation (unreviewed entries).

Sub-pathway: L-glutamate from L-proline
Step 2 of 2: L-glutamate gamma-semialdehyde dehydrogenase (EC 1.2.1.88); proline dehydrogenase (EC 1.5.5.2). Genes: putA (LMG3431_02059, A0A6S6YV97), putA (FOC84_25260, A0A7D4IL37)
  L-glutamate 5-semialdehyde + NAD(+) + H2O = L-glutamate + NADH + 2 H(+) [RHEA:30235]
  L-proline + a quinone = (S)-1-pyrroline-5-carboxylate + a quinol + H(+) [RHEA:23784]

Pathway: L-proline degradation into L-glutamate (amino-acid degradation) in Achromobacter pestifer.
